L-threonine biosynthesis in Pelolinea submarina

Class: Amino-acid biosynthesis. Proteins placed by automatic annotation (unreviewed entries).

Sub-pathway: L-threonine from L-aspartate
Step 1 of 5: aspartate kinase (EC 2.7.2.4). Genes: DFR64_2938 (A0A347ZWW0)
  L-aspartate + ATP = 4-phospho-L-aspartate + ADP [RHEA:23776]
Step 3 of 5: homoserine dehydrogenase (EC 1.1.1.3). Genes: DFR64_1783 (A0A347ZND3)
  L-homoserine + NADP(+) = L-aspartate 4-semialdehyde + NADPH + H(+) [RHEA:15761]
Step 4 of 5: homoserine kinase (EC 2.7.1.39). Genes: thrB (DFR64_0944, A0A347ZSS5)
  L-homoserine + ATP = O-phospho-L-homoserine + ADP + H(+) [RHEA:13985]
Step 5 of 5: threonine synthase (EC 4.2.3.1). Genes: DFR64_0943 (A0A347ZSS6)
  O-phospho-L-homoserine + H2O = L-threonine + phosphate [RHEA:10840]
